Arginine biosynthesis - Rickettsia rickettsii Iowa
KEGG pathway rrj00220
Organism: Rickettsia rickettsii Iowa (Prokaryotes > Bacteria > Alphaproteobacteria > Rickettsia)
Genes are placed on KEGG's reference pathway by orthology. The organism may not use every step.
Class: Metabolism > Amino acid metabolism

## Reactions
  N-Acetyl-L-glutamate => N-Acetyl-L-glutamate 5-phosphate. ATP + N-Acetyl-L-glutamate <=> ADP + N-Acetyl-L-glutamate 5-phosphate (R02649, EC 2.7.2.8). Catalysed by acetylglutamate kinase: RrIowa_0176.
  Ammonia => L-Glutamine. ATP + L-Glutamate + Ammonia <=> ADP + Orthophosphate + L-Glutamine (R00253, EC 6.3.1.2). Catalysed by glutamine synthetase: RrIowa_0801.
  L-Glutamate <=> Ammonia. L-Glutamate + NAD+ + H2O <=> 2-Oxoglutarate + Ammonia + NADH + H+ (R00243, EC 1.4.1.2). Catalysed by glutamate dehydrogenase: RrIowa_1382.
  2-Oxoglutarate => L-Glutamate. L-Aspartate + 2-Oxoglutarate <=> Oxaloacetate + L-Glutamate (R00355, EC 2.6.1.1). Catalysed by aspartate aminotransferase: RrIowa_0153.
